Riboflavin/FAD biosynthesis in Pseudactinotalea HY158

Genome GCF_009660225.1 (Actinomycetota); 2 of 12 orthologous groups present.

- RibD2, 5-amino-6-(5-phosphoribosylamino)uracil reductase (COG1985; EC 1.1.1.193): GCE65_RS03365 (WP_153877381.1, 244 aa)
- RibF1, FAD synthase (COG0196; EC 2.7.7.2): GCE65_RS10455 (WP_153878344.1, 351 aa)
Not found in this genome: ribA (COG0807), gch3 (COG2429), ArfB (COG1402), RibD1 (COG0117), RibB (COG0108), RibE (COG0054), RibC (COG0307), RibCA (COG1731), RifK (COG1339), RibL (COG0615)
